# Fatty acid biosynthesis - Aminipila butyrica
KEGG pathway abut00061
Organism: Aminipila butyrica (Prokaryotes > Bacteria > Clostridia > Aminipila)
Projected from a reference pathway through KEGG orthologs, so not all of it need apply to this organism.
Class: Metabolism > Lipid metabolism

Fatty acid biosynthesis, elongation (module M00083, complete in this genome):
Step 1: Acetyl-[acyl-carrier protein] + Malonyl-[acyl-carrier protein] => Acetoacetyl-[acp]. Acetyl-[acyl-carrier protein] + Malonyl-[acyl-carrier protein] <=> Acetoacetyl-[acp] + CO2 + Acyl-carrier protein (R04355, EC 2.3.1.179). Catalysed by 3-oxoacyl-[acyl-carrier-protein] synthase II: fabF (Ami103574_14880).
Step 2: Acetoacetyl-[acp] <=> (3R)-3-Hydroxybutanoyl-[acyl-carrier protein]. (3R)-3-Hydroxybutanoyl-[acyl-carrier protein] + NADP+ <=> Acetoacetyl-[acp] + NADPH + H+ (R04533, EC 1.1.1.100). Catalysed by 3-oxoacyl-[acyl-carrier protein] reductase: fabG (Ami103574_14885).
Step 3: (3R)-3-Hydroxybutanoyl-[acyl-carrier protein] <=> But-2-enoyl-[acyl-carrier protein]. (3R)-3-Hydroxybutanoyl-[acyl-carrier protein] <=> But-2-enoyl-[acyl-carrier protein] + H2O (R04428, EC 4.2.1.59). Catalysed by 3-hydroxyacyl-[acyl-carrier-protein] dehydratase: Ami103574_14875.
Step 4: But-2-enoyl-[acyl-carrier protein] <=> Butyryl-[acp]. Butyryl-[acp] + NAD+ <=> But-2-enoyl-[acyl-carrier protein] + NADH + H+ (R04429, EC 1.3.1.9). Catalysed by enoyl-[acyl-carrier protein] reductase II: fabK (Ami103574_14895).
Step 5: Butyryl-[acp] + Malonyl-[acyl-carrier protein] => 3-Oxohexanoyl-[acp]. Butyryl-[acp] + Malonyl-[acyl-carrier protein] <=> 3-Oxohexanoyl-[acp] + CO2 + Acyl-carrier protein (R04952, EC 2.3.1.179). Catalysed by 3-oxoacyl-[acyl-carrier-protein] synthase II: fabF.
Step 6: 3-Oxohexanoyl-[acp] <=> (3R)-3-Hydroxyhexanoyl-[acyl-carrier protein]. (3R)-3-Hydroxyhexanoyl-[acyl-carrier protein] + NADP+ <=> 3-Oxohexanoyl-[acp] + NADPH + H+ (R04953, EC 1.1.1.100). Catalysed by 3-oxoacyl-[acyl-carrier protein] reductase: fabG.
Step 7: (3R)-3-Hydroxyhexanoyl-[acyl-carrier protein] <=> trans-Hex-2-enoyl-[acp]. (3R)-3-Hydroxyhexanoyl-[acyl-carrier protein] <=> trans-Hex-2-enoyl-[acp] + H2O (R04954, EC 4.2.1.59). Catalysed by 3-hydroxyacyl-[acyl-carrier-protein] dehydratase: Ami103574_14875.
Step 8: trans-Hex-2-enoyl-[acp] <=> Hexanoyl-[acp]. Hexanoyl-[acp] + NAD+ <=> trans-Hex-2-enoyl-[acp] + NADH + H+ (R04955, EC 1.3.1.9). Catalysed by enoyl-[acyl-carrier protein] reductase II: fabK.
Step 9: Hexanoyl-[acp] + Malonyl-[acyl-carrier protein] => 3-Oxooctanoyl-[acp]. Hexanoyl-[acp] + Malonyl-[acyl-carrier protein] <=> 3-Oxooctanoyl-[acp] + CO2 + Acyl-carrier protein (R04957, EC 2.3.1.179). Catalysed by 3-oxoacyl-[acyl-carrier-protein] synthase II: fabF.
Step 10: 3-Oxooctanoyl-[acp] <=> (3R)-3-Hydroxyoctanoyl-[acyl-carrier protein]. (3R)-3-Hydroxyoctanoyl-[acyl-carrier protein] + NADP+ <=> 3-Oxooctanoyl-[acp] + NADPH + H+ (R04536, EC 1.1.1.100). Catalysed by 3-oxoacyl-[acyl-carrier protein] reductase: fabG.
Step 11: (3R)-3-Hydroxyoctanoyl-[acyl-carrier protein] <=> trans-Oct-2-enoyl-[acp]. (3R)-3-Hydroxyoctanoyl-[acyl-carrier protein] <=> trans-Oct-2-enoyl-[acp] + H2O (R04537, EC 4.2.1.59). Catalysed by 3-hydroxyacyl-[acyl-carrier-protein] dehydratase: Ami103574_14875.
Step 12: trans-Oct-2-enoyl-[acp] <=> Octanoyl-[acp]. Octanoyl-[acp] + NAD+ <=> trans-Oct-2-enoyl-[acp] + NADH + H+ (R04958, EC 1.3.1.9). Catalysed by enoyl-[acyl-carrier protein] reductase II: fabK.
Step 13: Octanoyl-[acp] + Malonyl-[acyl-carrier protein] => 3-Oxodecanoyl-[acp]. Octanoyl-[acp] + Malonyl-[acyl-carrier protein] <=> 3-Oxodecanoyl-[acp] + CO2 + Acyl-carrier protein (R04960, EC 2.3.1.179). Catalysed by 3-oxoacyl-[acyl-carrier-protein] synthase II: fabF.
Step 14: 3-Oxodecanoyl-[acp] <=> (3R)-3-Hydroxydecanoyl-[acyl-carrier protein]. (3R)-3-Hydroxydecanoyl-[acyl-carrier protein] + NADP+ <=> 3-Oxodecanoyl-[acp] + NADPH (R04534, EC 1.1.1.100). Catalysed by 3-oxoacyl-[acyl-carrier protein] reductase: fabG.
Step 15: (3R)-3-Hydroxydecanoyl-[acyl-carrier protein] <=> trans-Dec-2-enoyl-[acp]. (3R)-3-Hydroxydecanoyl-[acyl-carrier protein] <=> trans-Dec-2-enoyl-[acp] + H2O (R04535, EC 4.2.1.59). Catalysed by 3-hydroxyacyl-[acyl-carrier-protein] dehydratase: Ami103574_14875.
Step 16: trans-Dec-2-enoyl-[acp] <=> Decanoyl-[acp]. Decanoyl-[acp] + NAD+ <=> trans-Dec-2-enoyl-[acp] + NADH + H+ (R04961, EC 1.3.1.9). Catalysed by enoyl-[acyl-carrier protein] reductase II: fabK.
Step 17: Decanoyl-[acp] + Malonyl-[acyl-carrier protein] => 3-Oxododecanoyl-[acp]. Decanoyl-[acp] + Malonyl-[acyl-carrier protein] <=> 3-Oxododecanoyl-[acp] + CO2 + Acyl-carrier protein (R04963, EC 2.3.1.179). Catalysed by 3-oxoacyl-[acyl-carrier-protein] synthase II: fabF.
Step 18: 3-Oxododecanoyl-[acp] <=> (3R)-3-Hydroxydodecanoyl-[acyl-carrier protein]. (3R)-3-Hydroxydodecanoyl-[acyl-carrier protein] + NADP+ <=> 3-Oxododecanoyl-[acp] + NADPH + H+ (R04964, EC 1.1.1.100). Catalysed by 3-oxoacyl-[acyl-carrier protein] reductase: fabG.
Step 19: (3R)-3-Hydroxydodecanoyl-[acyl-carrier protein] <=> trans-Dodec-2-enoyl-[acp]. (3R)-3-Hydroxydodecanoyl-[acyl-carrier protein] <=> trans-Dodec-2-enoyl-[acp] + H2O (R04965, EC 4.2.1.59). Catalysed by 3-hydroxyacyl-[acyl-carrier-protein] dehydratase: Ami103574_14875.
Step 20: trans-Dodec-2-enoyl-[acp] <=> Dodecanoyl-[acyl-carrier protein]. Dodecanoyl-[acyl-carrier protein] + NAD+ <=> trans-Dodec-2-enoyl-[acp] + NADH + H+ (R04724, EC 1.3.1.9). Catalysed by enoyl-[acyl-carrier protein] reductase II: fabK.
Step 21: Dodecanoyl-[acyl-carrier protein] + Malonyl-[acyl-carrier protein] => 3-Oxotetradecanoyl-[acp]. Dodecanoyl-[acyl-carrier protein] + Malonyl-[acyl-carrier protein] <=> 3-Oxotetradecanoyl-[acp] + CO2 + Acyl-carrier protein (R04726, EC 2.3.1.179). Catalysed by 3-oxoacyl-[acyl-carrier-protein] synthase II: fabF.
Step 22: 3-Oxotetradecanoyl-[acp] <=> (3R)-3-Hydroxytetradecanoyl-[acyl-carrier protein]. (3R)-3-Hydroxytetradecanoyl-[acyl-carrier protein] + NADP+ <=> 3-Oxotetradecanoyl-[acp] + NADPH + H+ (R04566, EC 1.1.1.100). Catalysed by 3-oxoacyl-[acyl-carrier protein] reductase: fabG.
Step 23: (3R)-3-Hydroxytetradecanoyl-[acyl-carrier protein] <=> trans-Tetradec-2-enoyl-[acp]. (3R)-3-Hydroxytetradecanoyl-[acyl-carrier protein] <=> trans-Tetradec-2-enoyl-[acp] + H2O (R04568, EC 4.2.1.59). Catalysed by 3-hydroxyacyl-[acyl-carrier-protein] dehydratase: Ami103574_14875.
Step 24: trans-Tetradec-2-enoyl-[acp] <=> Tetradecanoyl-[acp]. Tetradecanoyl-[acp] + NAD+ <=> trans-Tetradec-2-enoyl-[acp] + NADH + H+ (R04966, EC 1.3.1.9). Catalysed by enoyl-[acyl-carrier protein] reductase II: fabK.
Step 25: Tetradecanoyl-[acp] + Malonyl-[acyl-carrier protein] => 3-Oxohexadecanoyl-[acp]. Tetradecanoyl-[acp] + Malonyl-[acyl-carrier protein] <=> 3-Oxohexadecanoyl-[acp] + CO2 + Acyl-carrier protein (R04968, EC 2.3.1.179). Catalysed by 3-oxoacyl-[acyl-carrier-protein] synthase II: fabF.
Step 26: 3-Oxohexadecanoyl-[acp] <=> (3R)-3-Hydroxypalmitoyl-[acyl-carrier protein]. (3R)-3-Hydroxypalmitoyl-[acyl-carrier protein] + NADP+ <=> 3-Oxohexadecanoyl-[acp] + NADPH + H+ (R04543, EC 1.1.1.100). Catalysed by 3-oxoacyl-[acyl-carrier protein] reductase: fabG.
Step 27: (3R)-3-Hydroxypalmitoyl-[acyl-carrier protein] <=> trans-Hexadec-2-enoyl-[acp]. (3R)-3-Hydroxypalmitoyl-[acyl-carrier protein] <=> trans-Hexadec-2-enoyl-[acp] + H2O (R04544, EC 4.2.1.59). Catalysed by 3-hydroxyacyl-[acyl-carrier-protein] dehydratase: Ami103574_14875.
Step 28: trans-Hexadec-2-enoyl-[acp] <=> Hexadecanoyl-[acp]. Hexadecanoyl-[acp] + NAD+ <=> trans-Hexadec-2-enoyl-[acp] + NADH + H+ (R04969, EC 1.3.1.9). Catalysed by enoyl-[acyl-carrier protein] reductase II: fabK.

Fatty acid biosynthesis, initiation (module M00082, partly present):
Step 1: Acetyl-CoA <=> Malonyl-CoA. Reaction R00742. No gene is listed for this step.
Step 2: Malonyl-CoA => Malonyl-[acyl-carrier protein]. Malonyl-CoA + Acyl-carrier protein <=> CoA + Malonyl-[acyl-carrier protein] (R01626, EC 2.3.1.39). Catalysed by [acyl-carrier-protein] S-malonyltransferase: Ami103574_14890.
Step 3: From the substrate of step 1: Acetyl-CoA => Acetyl-[acyl-carrier protein]. Reaction R01624. No gene is listed for this step.
Step 4: Acetyl-[acyl-carrier protein] + Malonyl-[acyl-carrier protein] => Acetoacetyl-[acp]. Reaction R04355 (fabF), as in step 1 of module M00083.
- Alternative to steps 3-4: Acetyl-CoA + Malonyl-[acyl-carrier protein] => Acetoacetyl-[acp]. Acetyl-CoA + Malonyl-[acyl-carrier protein] <=> Acetoacetyl-[acp] + CoA + CO2 (R10707, EC 2.3.1.180). Catalysed by 3-oxoacyl-[acyl-carrier-protein] synthase III: Ami103574_14900.

Further reactions:
- Hexadecanoic acid => Palmitoyl-CoA. ATP + Hexadecanoic acid + CoA <=> AMP + Palmitoyl-CoA + Diphosphate (R01280, EC 6.2.1.3). Catalysed by long-chain-fatty-acid---CoA ligase: Ami103574_09510, Ami103574_14470, Ami103574_14475.
- Acyl-[acyl-carrier protein] + Malonyl-[acyl-carrier protein] => 3-Oxoacyl-[acyl-carrier protein]. Acyl-[acyl-carrier protein] + Malonyl-[acyl-carrier protein] <=> 3-Oxoacyl-[acyl-carrier protein] + CO2 + Acyl-carrier protein (R02768, EC 2.3.1.179). Catalysed by 3-oxoacyl-[acyl-carrier-protein] synthase II: fabF.
- 3-Oxoacyl-[acyl-carrier protein] <=> (3R)-3-Hydroxyacyl-[acyl-carrier protein]. (3R)-3-Hydroxyacyl-[acyl-carrier protein] + NADP+ <=> 3-Oxoacyl-[acyl-carrier protein] + NADPH + H+ (R02767, EC 1.1.1.100). Catalysed by 3-oxoacyl-[acyl-carrier protein] reductase: fabG.
- (3R)-3-Hydroxyacyl-[acyl-carrier protein] <=> trans-2,3-Dehydroacyl-[acyl-carrier protein]. (3R)-3-Hydroxyacyl-[acyl-carrier protein] <=> trans-2,3-Dehydroacyl-[acyl-carrier protein] + H2O (R10208, EC 4.2.1.59). Catalysed by 3-hydroxyacyl-[acyl-carrier-protein] dehydratase: Ami103574_14875.
- trans-2,3-Dehydroacyl-[acyl-carrier protein] <=> Acyl-[acyl-carrier protein]. Acyl-[acyl-carrier protein] + NAD+ <=> trans-2,3-Dehydroacyl-[acyl-carrier protein] + NADH + H+ (R01403, EC 1.3.1.9). Catalysed by enoyl-[acyl-carrier protein] reductase II: fabK.
- Hexadecanoyl-[acp] + Malonyl-[acyl-carrier protein] => 3-Oxostearoyl-[acp]. Hexadecanoyl-[acp] + Malonyl-[acyl-carrier protein] <=> 3-Oxostearoyl-[acp] + Acyl-carrier protein + CO2 (R07762, EC 2.3.1.179). Catalysed by 3-oxoacyl-[acyl-carrier-protein] synthase II: fabF.
- 3-Oxostearoyl-[acp] <=> (3R)-3-Hydroxyoctadecanoyl-[acyl-carrier protein]. 3-Oxostearoyl-[acp] + NADPH + H+ <=> (3R)-3-Hydroxyoctadecanoyl-[acyl-carrier protein] + NADP+ (R07763, EC 1.1.1.100). Catalysed by 3-oxoacyl-[acyl-carrier protein] reductase: fabG.
- (3R)-3-Hydroxyoctadecanoyl-[acyl-carrier protein] <=> (2E)-Octadecenoyl-[acp]. (3R)-3-Hydroxyoctadecanoyl-[acyl-carrier protein] <=> (2E)-Octadecenoyl-[acp] + H2O (R07764, EC 2.3.1.-, 4.2.1.-). Catalysed by 3-hydroxyacyl-[acyl-carrier-protein] dehydratase: Ami103574_14875.
- (2E)-Octadecenoyl-[acp] <=> Octadecanoyl-[acyl-carrier protein]. (2E)-Octadecenoyl-[acp] + NADH + H+ <=> Octadecanoyl-[acyl-carrier protein] + NAD+ (R07765, EC 1.3.1.9). Catalysed by enoyl-[acyl-carrier protein] reductase II: fabK.
- Long-chain fatty acid => Long-chain acyl-CoA. ATP + Long-chain fatty acid + CoA <=> AMP + Diphosphate + Long-chain acyl-CoA (R00390, EC 6.2.1.3). Catalysed by long-chain-fatty-acid---CoA ligase: Ami103574_09510, Ami103574_14470, Ami103574_14475.

Other genes on the map:
- acpP (Ami103574_14360): acyl carrier protein [K02078]

Modules complete in this genome:
- beta-Oxidation, acyl-CoA synthesis (M00086)
- Fatty acid biosynthesis, elongation (M00083)
